Organism: Solanum tuberosum
Source: MapMan bin assignment (PLAZA 5.0)

Genes assigned to this bin (1):
- LOC102594802 (O-methyltransferase MdmC-like)

MapMan bin: Protein modification > methylation > glutamate O-carboxy-methyltransferase
Identifier: 18.10.1
Parent bin: Protein modification > methylation
